One subsystem of EMBL GEMs Conchiformibius steedae DSM 2580, a genome-scale metabolic model of Conchiformibius steedae DSM 2580: 79 reactions and 3 genes.
The model file names no subsystems; reactions are grouped by the subsystem or pathway that their identifiers have in BiGG, VMH, KEGG or MetaCyc, so a group may be only a fragment of its pathway.

1. LalaDgluMdap (tripeptide) transport via diffusion (extracellular to periplasm)
   L-alanine-D-glutamate-meso-2,6-diaminoheptanedioate [extracellular space] ⇌ L-alanine-D-glutamate-meso-2,6-diaminoheptanedioate [periplasm]

2. N-acetyl-D-galactosamine 1-phosphate transport via diffusion (extracellular to periplasm)
   N-Acetyl-D-galactosamine 1-phosphate [extracellular space] ⇌ N-Acetyl-D-galactosamine 1-phosphate [periplasm]

3. N-acetyl-D-glucosamine 1-phosphate transport via diffusion (extracellular to periplasm)
   N-Acetyl-D-glucosamine 1-phosphate [extracellular space] ⇌ N-Acetyl-D-glucosamine 1-phosphate [periplasm]

4. Acetate transport via diffusion (extracellular to periplasm)
   Acetate [extracellular space] ⇌ Acetate [periplasm]
   Genes: WP_027021812.1

5. Adenine transport via diffusion (extracellular to periplasm)
   Adenine [extracellular space] ⇌ Adenine [periplasm]

6. D-alanyl-D-alanine (DalaDala) transport via diffusion (extracellular to periplasm)
   D-Alanyl-D-alanine [extracellular space] ⇌ D-Alanyl-D-alanine [periplasm]

7. AMP transport via diffusion (extracellular to periplasm)
   AMP [extracellular space] ⇌ AMP [periplasm]

8. Butanesulfonate transport via diffusion (extracellular to periplasm)
   Butanesulfonate [extracellular space] ⇌ Butanesulfonate [periplasm]
   Genes: WP_027021812.1

9. Butyrate transport via diffusion (extracellular to periplasm)
   Butyrate (n-C4:0) [extracellular space] ⇌ Butyrate (n-C4:0) [periplasm]
   Genes: WP_027021812.1

10. Calcium (Ca+2) transport via diffusion (extracellular to periplasm), EC 3.6.3.8
   Calcium [extracellular space] ⇌ Calcium [periplasm]
   Genes: WP_027021812.1

11. Cadmium (Cd+2) transport via diffusion (extracellular to periplasm)
   Cadmium [extracellular space] ⇌ Cadmium [periplasm]
   Genes: WP_027021812.1

12. Chloride (Cl-1) transport via diffusion (extracellular to periplasm)
   Chloride [extracellular space] ⇌ Chloride [periplasm]
   Genes: WP_027021812.1

13. CMP transport via diffusion (extracellular to periplasm)
   CMP [extracellular space] ⇌ CMP [periplasm]

14. CO2 transport via diffusion (extracellular to periplasm)
   CO2 [extracellular space] ⇌ CO2 [periplasm]
   Genes: WP_027021812.1

15. Cobalt (Co+2) transport via diffusion (extracellular to periplasm)
   Co2+ [extracellular space] ⇌ Co2+ [periplasm]
   Genes: WP_027021812.1

16. Copper (Cu+2) transport via diffusion (extracellular to periplasm)
   Cu2+ [extracellular space] ⇌ Cu2+ [periplasm]
   Genes: WP_027021812.1

17. Cytidine transport via diffusion (extracellular to periplasm)
   Cytidine [extracellular space] ⇌ Cytidine [periplasm]

18. DAMP transport via diffusion (extracellular to periplasm)
   DAMP [extracellular space] ⇌ DAMP [periplasm]

19. Decanoate transport via diffusion (extracellular to periplasm)
   Decanoate (n-C10:0) [extracellular space] ⇌ Decanoate (n-C10:0) [periplasm]

20. DCMP transport via diffusion (extracellular to periplasm)
   DCMP [extracellular space] ⇌ DCMP [periplasm]

21. DGMP transport via diffusion (extracellular to periplasm)
   DGMP [extracellular space] ⇌ DGMP [periplasm]

22. Deoxyguanosine transport via diffusion (extracellular to periplasm)
   Deoxyguanosine [extracellular space] ⇌ Deoxyguanosine [periplasm]

23. DIMP transport via diffusion (extracellular to periplasm)
   DIMP [extracellular space] ⇌ DIMP [periplasm]

24. DTMP transport via diffusion (extracellular to periplasm)
   DTMP [extracellular space] ⇌ DTMP [periplasm]

25. DUMP transport via diffusion (extracellular to periplasm)
   DUMP [extracellular space] ⇌ DUMP [periplasm]

26. Ethanolamine transport via diffusion (extracellular)
   Ethanolamine [extracellular space] ⇌ Ethanolamine [periplasm]

27. Ethanol transport via diffusion (extracellular to periplasm)
   Ethanol [extracellular space] ⇌ Ethanol [periplasm]
   Genes: WP_027021812.1

28. Iron (II) transport via diffusion (extracellular to periplasm)
   Fe2+ [extracellular space] ⇌ Fe2+ [periplasm]
   Genes: WP_027021812.1

29. Iron (III) transport via diffusion (extracellular to periplasm)
   Fe3+ [extracellular space] ⇌ Fe3+ [periplasm]
   Genes: WP_027021812.1

30. Formate transport via diffusion (extracellular to periplasm)
   Formate [extracellular space] ⇌ Formate [periplasm]
   Genes: WP_027021812.1

31. Glycero-3-phosphocholine transport via diffusion (extracellular to periplasm)
   Sn-Glycero-3-phosphocholine [extracellular space] ⇌ Sn-Glycero-3-phosphocholine [periplasm]

32. Glycero-3-phosphoethanolamine transport via diffusion (extracellular to periplasm)
   Sn-Glycero-3-phosphoethanolamine [extracellular space] ⇌ Sn-Glycero-3-phosphoethanolamine [periplasm]

33. Glycero-3-phospho-1-inositol transport via diffusion (extracellular to periplasm)
   Sn-Glycero-3-phospho-1-inositol [extracellular space] ⇌ Sn-Glycero-3-phospho-1-inositol [periplasm]

34. Glycerophosphserine transport via diffusion (extracellular to periplasm)
   Glycerophosphoserine [extracellular space] ⇌ Glycerophosphoserine [periplasm]

35. D-glucuronate 1-phosphate transport via diffusion (extracellular to periplasm)
   D-Glucuronate 1-phosphate [extracellular space] ⇌ D-Glucuronate 1-phosphate [periplasm]

36. D-glucuronat transport via diffusion (extracellular to periplasm)
   D-Glucuronate [extracellular space] ⇌ D-Glucuronate [periplasm]
   Genes: WP_027021812.1

37. Glycerol transport via diffusion (extracellular to periplasm)
   Glycerol [extracellular space] ⇌ Glycerol [periplasm]
   Genes: WP_027021812.1

38. GMP transport via diffusion (extracellular to periplasm)
   GMP [extracellular space] ⇌ GMP [periplasm]

39. Guanosine transport via diffusion (extracellular to periplasm)
   Guanosine [extracellular space] ⇌ Guanosine [periplasm]

40. H2O transport via diffusion (extracellular to periplasm)
   H2O [extracellular space] ⇌ H2O [periplasm]
   Genes: WP_027021061.1 or WP_027021812.1 or WP_027022444.1 (can also be spontaneous)

41. Hydrogen transport via diffusion (extracellular to periplasm)
   H2 [extracellular space] ⇌ H2 [periplasm]
   Genes: WP_027021812.1

42. Proton transport via diffusion (extracellular to periplasm)
   H+ [extracellular space] ⇌ H+ [periplasm]
   Genes: WP_027021812.1

43. Hypoxanthine transport via diffusion (extracellular to periplasm)
   Hypoxanthine [extracellular space] ⇌ Hypoxanthine [periplasm]
   Genes: WP_027021812.1

44. L-isoleucine transport via diffusion (extracellular to periplasm)
   L-Isoleucine [extracellular space] ⇌ L-Isoleucine [periplasm]
   Genes: WP_027021812.1

45. IMP transport via diffusion (extracellular to periplasm)
   IMP [extracellular space] ⇌ IMP [periplasm]

46. Inositol transport via diffusion (extracellular to periplasm)
   Myo-Inositol [extracellular space] ⇌ Myo-Inositol [periplasm]

47. Potassium transport via diffusion (extracellular to periplasm)
   Potassium [extracellular space] ⇌ Potassium [periplasm]
   Genes: WP_027021812.1

48. L-leucine transport via diffusion (extracellular to periplasm)
   L-Leucine [extracellular space] ⇌ L-Leucine [periplasm]
   Genes: WP_027021812.1

49. L-lysine transport via diffusion (extracellular to periplasm)
   L-Lysine [extracellular space] ⇌ L-Lysine [periplasm]
   Genes: WP_027021812.1

50. Methanol transport via diffusion (extracellular to periplasm)
   Methanol [extracellular space] ⇌ Methanol [periplasm]
   Genes: WP_027021812.1

51. Magnesium (Mg+2) transport via diffusion (extracellular to periplasm)
   Magnesium [extracellular space] ⇌ Magnesium [periplasm]
   Genes: WP_027021812.1

52. Manganese (Mn+2) transport via diffusion (extracellular to periplasm)
   Mn2+ [extracellular space] ⇌ Mn2+ [periplasm]
   Genes: WP_027021812.1

53. Molybdate transport via diffusion (extracellular to periplasm)
   Molybdate [extracellular space] ⇌ Molybdate [periplasm]
   Genes: WP_027021812.1

54. Methanesulfonate transport via diffusion (extracellular to periplasm)
   Methanesulfonate [extracellular space] ⇌ Methanesulfonate [periplasm]
   Genes: WP_027021812.1

55. Sodium transport via diffusion (extracellular to periplasm)
   Sodium [extracellular space] ⇌ Sodium [periplasm]
   Genes: WP_027021812.1

56. Ammonia transport via diffusion (extracellular to periplasm)
   Ammonium [extracellular space] ⇌ Ammonium [periplasm]
   Genes: WP_027021812.1 (can also be spontaneous)

57. Nickel transport via diffusion (extracellular to periplasm)
   Nickel [extracellular space] ⇌ Nickel [periplasm]
   Genes: WP_027021812.1

58. Nitrite transport via diffusion (extracellular to periplasm)
   Nitrite [extracellular space] ⇌ Nitrite [periplasm]
   Genes: WP_027021812.1

59. Nitrate transport via diffusion (extracellular to periplasm)
   Nitrate [extracellular space] ⇌ Nitrate [periplasm]
   Genes: WP_027021812.1

60. Octanoate transport via diffusion (extracellular to periplasm)
   Octanoate (n-C8:0) [extracellular space] ⇌ Octanoate (n-C8:0) [periplasm]

61. Phosphate transport via diffusion (extracellular to periplasm)
   Phosphate [extracellular space] ⇌ Phosphate [periplasm]
   Genes: WP_027021812.1

62. Propionate transport via diffusion
   Propionate (n-C3:0) [extracellular space] ⇌ Propionate (n-C3:0) [periplasm]
   Genes: WP_027021812.1

63. L-Prolinylglycine transport via diffusion (extracellular to periplasm)
   L-Prolinylglycine [extracellular space] ⇌ L-Prolinylglycine [periplasm]

64. Putrescine transport via diffusion (extracellular to periplasm)
   Putrescine [extracellular space] ⇌ Putrescine [periplasm]

65. Pyruvate transport via diffusion (extracellular to periplasm)
   Pyruvate [extracellular space] ⇌ Pyruvate [periplasm]
   Genes: WP_027021812.1

66. Sulfite transport via diffusion (extracellular to periplasm)
   Sulfite [extracellular space] ⇌ Sulfite [periplasm]
   Genes: WP_027021812.1

67. Sulfate transport via diffusion (extracellular to periplasm)
   Sulfate [extracellular space] ⇌ Sulfate [periplasm]
   Genes: WP_027021812.1

68. Taurine transport via diffusion (extracellular to periplasm)
   Taurine [extracellular space] ⇌ Taurine [periplasm]
   Genes: WP_027021812.1

69. Thymidine transport via diffusion (extracellular to periplasm)
   Thymidine [extracellular space] ⇌ Thymidine [periplasm]

70. L-tryptophan transport via diffusion (extracellular to periplasm)
   L-Tryptophan [extracellular space] ⇌ L-Tryptophan [periplasm]

71. Thiosulfate transport via diffusion (extracellular to periplasm)
   Thiosulfate [extracellular space] ⇌ Thiosulfate [periplasm]
   Genes: WP_027021812.1

72. UDP-N-acetyl-D-glucosamine transport via diffusion (extracellular to periplasm)
   UDP-N-acetyl-D-glucosamine [extracellular space] ⇌ UDP-N-acetyl-D-glucosamine [periplasm]

73. UDP-N-acetyl-D-galactosamine transport via diffusion (extracellular to periplasm)
   UDP-N-acetyl-D-galactosamine [extracellular space] ⇌ UDP-N-acetyl-D-galactosamine [periplasm]

74. UDPgalactose transport via diffusion (extracellular to periplasm)
   UDPgalactose [extracellular space] ⇌ UDPgalactose [periplasm]

75. UDP-D-glucuronate transport via diffusion (extracellular to periplasm)
   UDP-D-glucuronate [extracellular space] ⇌ UDP-D-glucuronate [periplasm]

76. UDPglucose transport via diffusion (extracellular to periplasm)
   UDPglucose [extracellular space] ⇌ UDPglucose [periplasm]

77. XMP transport via diffusion (extracellular to periplasm)
   Xanthosine 5'-phosphate [extracellular space] ⇌ Xanthosine 5'-phosphate [periplasm]

78. Xanthosine transport via diffusion (extracellular to periplasm)
   Xanthosine [extracellular space] ⇌ Xanthosine [periplasm]

79. Zinc (Zn+2) transport via diffusion (extracellular to periplasm)
   Zinc [extracellular space] ⇌ Zinc [periplasm]
   Genes: WP_027021812.1

Genes: WP_027021812.1, WP_027021061.1, WP_027022444.1

Subsystem: Transport, Outer Membrane Porin